Thiamine diphosphate biosynthesis in Pyruvatibacter mobilis

Class: Cofactor biosynthesis. Proteins placed by automatic annotation (unreviewed entries).

Sub-pathway: thiamine phosphate from 4-amino-2-methyl-5-diphosphomethylpyrimidine and 4-methyl-5-(2-phosphoethyl)-thiazole
Step 1 of 1: thiamine phosphate synthase (EC 2.5.1.3). Genes: thiE (GTQ45_13405, A0A845QFV8)
  2-[(2R,5Z)-2-carboxy-4-methylthiazol-5(2H)-ylidene]ethyl phosphate + 4-amino-2-methyl-5-(diphosphooxymethyl)pyrimidine + 2 H(+) = thiamine phosphate + CO2 + diphosphate [RHEA:47844]
  2-(2-carboxy-4-methylthiazol-5-yl)ethyl phosphate + 4-amino-2-methyl-5-(diphosphooxymethyl)pyrimidine + 2 H(+) = thiamine phosphate + CO2 + diphosphate [RHEA:47848]
  4-methyl-5-(2-phosphooxyethyl)-thiazole + 4-amino-2-methyl-5-(diphosphooxymethyl)pyrimidine + H(+) = thiamine phosphate + diphosphate [RHEA:22328]

Sub-pathway: thiamine diphosphate from thiamine phosphate
Step 1 of 1: thiamine-phosphate kinase (EC 2.7.4.16). Genes: thiL (GTQ45_08850, A0A845QCU8)
  thiamine phosphate + ATP = thiamine diphosphate + ADP [RHEA:15913]

Not placed at a step:
Member: phosphomethylpyrimidine synthase (EC 4.1.99.17). Genes: thiC (GTQ45_13220, A0A845QDE8)
  5-amino-1-(5-phospho-beta-D-ribosyl)imidazole + S-adenosyl-L-methionine = 4-amino-2-methyl-5-(phosphooxymethyl)pyrimidine + CO + 5'-deoxyadenosine + formate + L-methionine + 3 H(+) [RHEA:24840]
Member: thiazole synthase (EC 2.8.1.10). Genes: thiG (GTQ45_07405, A0A845QB71)
  [ThiS sulfur-carrier protein]-C-terminal-Gly-aminoethanethioate + 2-iminoacetate + 1-deoxy-D-xylulose 5-phosphate = [ThiS sulfur-carrier protein]-C-terminal Gly-Gly + 2-[(2R,5Z)-2-carboxy-4-methylthiazol-5(2H)-ylidene]ethyl phosphate + 2 H2O + H(+) [RHEA:26297]
Other members. Genes: thiD (GTQ45_13280, A0A845QE37)
